S-adenosyl-L-methionine biosynthesis in Kocuria rhizophila DC2201

Class: Amino-acid biosynthesis. Proteins placed by automatic annotation (unreviewed entries).

Sub-pathway: S-adenosyl-L-methionine from L-methionine
Step 1 of 1: methionine adenosyltransferase (EC 2.5.1.6). Genes: metK (KRH_13260, B2GI81)
  L-methionine + ATP + H2O = S-adenosyl-L-methionine + phosphate + diphosphate [RHEA:21080]
